A KEGG organism pathway
Organism: Sphingomonas glaciei (Prokaryotes > Bacteria > Alphaproteobacteria > Sphingomonas)
Projected from a reference pathway through KEGG orthologs, so not all of it need apply to this organism.

Genes:
M1K48_02930: CoA transferase [K01796; EC 5.1.99.4]
M1K48_02920: AMP-binding protein [K01897; EC 6.2.1.3]
M1K48_11310: AMP-dependent synthetase/ligase [K01897; EC 6.2.1.3]
nudC (M1K48_12140): NAD(+) diphosphatase [K03426; EC 3.6.1.22]
M1K48_03020: NADP-dependent isocitrate dehydrogenase [K00031; EC 1.1.1.42]
M1K48_02685: superoxide dismutase [K04564; EC 1.15.1.1]

Name of this pathway: Peroxisome - Sphingomonas glaciei
KEGG pathway sglc04146
Class: Cellular Processes > Transport and catabolism
